Organism: Cenchrus purpureus
Source: MapMan bin assignment (PLAZA 5.0)

Genes assigned to this bin (1):
- GWHGAORA033985

MapMan bin: RNA processing > organelle machinery > RNA modification > C-to-U RNA editing > PPR-type RNA editing factor activities > RNA editing factor (CWM1)
Identifier: 16.11.3.3.4.61
Parent bin: RNA processing > organelle machinery > RNA modification > C-to-U RNA editing > PPR-type RNA editing factor activities
